Pathway: Pantothenate and CoA biosynthesis - Mycolicibacterium rufum
KEGG pathway mrf00770
Organism: Mycolicibacterium rufum (Prokaryotes > Bacteria > Actinomycetota > Mycolicibacterium)
The steps and any description are KEGG's general ones. This genome's genes are matched to them by orthology.
Class: Metabolism > Metabolism of cofactors and vitamins

[Coenzyme A biosynthesis, pantothenate => CoA (module M00120, complete in this genome)]
Step 1: Pantothenate => D-4'-Phosphopantothenate. ATP + Pantothenate <=> ADP + D-4'-Phosphopantothenate (R03018, EC 2.7.1.33). Catalysed by type I pantothenate kinase: coaA (MJO55_21070); type III pantothenate kinase: MJO55_24505.
Step 2: D-4'-Phosphopantothenate => (R)-4'-Phosphopantothenoyl-L-cysteine. CTP + D-4'-Phosphopantothenate + L-Cysteine <=> CMP + Diphosphate + (R)-4'-Phosphopantothenoyl-L-cysteine (R04231, EC 6.3.2.5). Catalysed by phosphopantothenoylcysteine decarboxylase / phosphopantothenate---cysteine ligase: coaBC (MJO55_12090).
Step 3: (R)-4'-Phosphopantothenoyl-L-cysteine => Pantetheine 4'-phosphate. (R)-4'-Phosphopantothenoyl-L-cysteine <=> Pantetheine 4'-phosphate + CO2 (R03269, EC 4.1.1.36). Catalysed by phosphopantothenoylcysteine decarboxylase / phosphopantothenate---cysteine ligase: coaBC.
Step 4: Pantetheine 4'-phosphate <=> Dephospho-CoA. ATP + Pantetheine 4'-phosphate <=> Diphosphate + Dephospho-CoA (R03035, EC 2.7.7.3). Catalysed by pantetheine-phosphate adenylyltransferase: coaD (MJO55_09760).
Step 5: Dephospho-CoA => CoA. ATP + Dephospho-CoA <=> ADP + CoA (R00130, EC 2.7.1.24). Catalysed by dephospho-CoA kinase: coaE (MJO55_13090).

[Pantothenate biosynthesis, valine/L-aspartate => pantothenate (module M00119, partly present)]
Step 1: L-Valine <=> 3-Methyl-2-oxobutanoic acid. L-Valine + 2-Oxoglutarate <=> 3-Methyl-2-oxobutanoic acid + L-Glutamate (R01214, EC 2.6.1.42). Catalysed by branched-chain amino acid aminotransferase: MJO55_16635, MJO55_20350.
Step 2: 3-Methyl-2-oxobutanoic acid => 2-Dehydropantoate. 5,10-Methylenetetrahydrofolate + 3-Methyl-2-oxobutanoic acid + H2O <=> Tetrahydrofolate + 2-Dehydropantoate (R01226, EC 2.1.2.11). Catalysed by 3-methyl-2-oxobutanoate hydroxymethyltransferase: panB (MJO55_16760).
Step 3: 2-Dehydropantoate <=> (R)-Pantoate. Reaction R02472. No gene is listed for this step.
Step 4: New starting compound: L-Aspartate => beta-Alanine. L-Aspartate <=> beta-Alanine + CO2 (R00489, EC 4.1.1.11). Catalysed by aspartate 1-decarboxylase: MJO55_24510, MJO55_15310.
Step 5: (R)-Pantoate + beta-Alanine => Pantothenate. ATP + (R)-Pantoate + beta-Alanine <=> AMP + Diphosphate + Pantothenate (R02473, EC 6.3.2.1). Catalysed by pantoate--beta-alanine ligase: panC (MJO55_24515).

[Further reactions]
* 3-Aminopropanal => beta-Alanine. 3-Aminopropanal + NAD+ + H2O <=> beta-Alanine + NADH + H+ (R00904, EC 1.2.1.3). Catalysed by aldehyde dehydrogenase (NAD+): MJO55_22540, MJO55_23500, MJO55_00445, MJO55_01155, MJO55_04595, MJO55_18800.
* Pantetheine 4'-phosphate <=> Dephospho-CoA. Dephospho-CoA + H2O <=> Pantetheine 4'-phosphate + AMP (R03036, EC 3.6.1.9). Catalysed by nucleoside triphosphate diphosphatase: MJO55_21760.
* CoA + Apo-[acyl-carrier protein] => Acyl-carrier protein + Adenosine 3',5'-bisphosphate. CoA + Apo-[acyl-carrier protein] <=> Adenosine 3',5'-bisphosphate + Acyl-carrier protein (R01625, EC 2.7.8.7). Catalysed by holo-[acyl-carrier protein] synthase: MJO55_18615.
* Pyruvate => (S)-2-Acetolactate. (S)-2-Acetolactate + CO2 <=> 2 Pyruvate (R00226, EC 2.2.1.6). Catalysed by acetolactate synthase I/II/III large subunit: MJO55_23780, MJO55_00835, MJO55_05555, MJO55_09550, MJO55_22545; acetolactate synthase I/III small subunit: ilvN (MJO55_09555).
* (S)-2-Acetolactate => (R)-2,3-Dihydroxy-3-methylbutanoate. (R)-2,3-Dihydroxy-3-methylbutanoate + NADP+ <=> (S)-2-Acetolactate + NADPH + H+ (R04439, EC 1.1.1.86). Catalysed by ketol-acid reductoisomerase: ilvC (MJO55_09560).
* (R)-2,3-Dihydroxy-3-methylbutanoate => 3-Methyl-2-oxobutanoic acid. (R)-2,3-Dihydroxy-3-methylbutanoate <=> 3-Methyl-2-oxobutanoic acid + H2O (R04441, EC 4.2.1.9). Catalysed by dihydroxy-acid dehydratase: ilvD (MJO55_00885).
* Pantetheine => Pantetheine 4'-phosphate. ATP + Pantetheine <=> ADP + Pantetheine 4'-phosphate (R02971, EC 2.7.1.33). Catalysed by type I pantothenate kinase: coaA; type III pantothenate kinase: MJO55_24505.
* N-((R)-Pantothenoyl)-L-cysteine => (R)-4'-Phosphopantothenoyl-L-cysteine. ATP + N-((R)-Pantothenoyl)-L-cysteine <=> ADP + (R)-4'-Phosphopantothenoyl-L-cysteine (R04391, EC 2.7.1.33). Catalysed by type I pantothenate kinase: coaA; type III pantothenate kinase: MJO55_24505.

[Modules complete in this genome]
* Valine/isoleucine biosynthesis, pyruvate => valine / 2-oxobutanoate => isoleucine (M00019)
* Coenzyme A biosynthesis, pantothenate => CoA (M00120)
